A KEGG organism pathway
Organism: Spiribacter sp. 2438 (Prokaryotes > Bacteria > other Gammaproteobacteria > Spiribacter)
Projected from a reference pathway through KEGG orthologs, so not all of it need apply to this organism.

Genes:
rpoD (GJ672_00570): RNA polymerase sigma factor RpoD [K03086]
GJ672_07860: RNA polymerase factor sigma-54 [K03092]

The pathway described above: Flagellar assembly - Spiribacter sp. 2438
KEGG pathway spiz02040
Class: Cellular Processes > Cell motility
